# LOC101510788 targets

Organism: Cicer arietinum
Source: PlantRegMap
Method: promoter motif matches that lie in conserved elements or pass the FunTFBS conservation filter

Targets with a functional binding site (FunTFBS) (16):
LOC101509101, LOC105853084, LOC101499857, LOC101492806, LOC101501057, LOC101496258, LOC101504279, LOC101501594, LOC101506092, LOC101497828, LOC101494285, LOC101495712, LOC101513487, LOC101508917, LOC101512156, LOC101497667

Targets with a motif in a conserved element (100):
LOC101488547, LOC101488564, LOC101488730, LOC101488754, LOC101488853, LOC101488927, LOC101488942, LOC101489664, LOC101489692, LOC101489852, LOC101490013, LOC101490050, LOC101490150, LOC101490833, LOC101490914, LOC101491105, LOC101491226, LOC101491775, LOC101492099, LOC101492303, LOC101492310, LOC101493057, LOC101493467, LOC101493720, LOC101494679,
LOC101494725, LOC101494728, LOC101494773, LOC101494956, LOC101495364, LOC101495528, LOC101496073, LOC101496193, LOC101496416, LOC101496984, LOC101497432, LOC101497653, LOC101498057, LOC101498183, LOC101498191, LOC101498600, LOC101499178, LOC101499441, LOC101499680, LOC101499740, LOC101500066, LOC101500467, LOC101500598, LOC101501484, LOC101501491,
LOC101501496, LOC101502411, LOC101503491, LOC101504462, LOC101504514, LOC101504600, LOC101504691, LOC101505372, LOC101505905, LOC101506434, LOC101506809, LOC101507319, LOC101507682, LOC101507836, LOC101508411, LOC101508414, LOC101508489, LOC101509113, LOC101509310, LOC101509325, LOC101509397, LOC101509586, LOC101509681, LOC101509752, LOC101509951,
LOC101510014, LOC101510395, LOC101510926, LOC101512054, LOC101512075, LOC101513910, LOC101513994, LOC101514016, LOC101514203, LOC101514344, LOC101514775, LOC101515034, LOC101515421, LOC101515539, LOC105851262, LOC105851300, LOC105851917, LOC105852266, LOC105852296, LOC105852479, LOC105852676, LOC105852837, LOC105852854, LOC105852963, TRNAT-CGU

Product: probable WRKY transcription factor 12
